Galactose metabolism in Hujiaoplasma nucleasis

Class: Carbohydrate metabolism. Proteins placed by automatic annotation (unreviewed entries).

Member: UDP-glucose--hexose-1-phosphate uridylyltransferase (EC 2.7.7.12). Genes: galT (HF295_00560, A0A7L6N4C6)
  alpha-D-galactose 1-phosphate + UDP-alpha-D-glucose = alpha-D-glucose 1-phosphate + UDP-alpha-D-galactose [RHEA:13989]
